L-serine biosynthesis in Mycobacterium lehmannii

Class: Amino-acid biosynthesis. Proteins placed by automatic annotation (unreviewed entries).

Sub-pathway: L-serine from 3-phospho-D-glycerate
Step 1 of 3: phosphoglycerate dehydrogenase (EC 1.1.1.95); 2-oxoglutarate reductase (EC 1.1.1.399). Genes: AU192_20290 (A0A101A3I6)
  (2R)-3-phosphoglycerate + NAD(+) = 3-phosphooxypyruvate + NADH + H(+) [RHEA:12641]
  (R)-2-hydroxyglutarate + NAD(+) = 2-oxoglutarate + NADH + H(+) [RHEA:49612]
Step 2 of 3: phosphoserine transaminase (EC 2.6.1.52). Genes: serC (AU192_13210, A0A101A406)
  O-phospho-L-serine + 2-oxoglutarate = 3-phosphooxypyruvate + L-glutamate [RHEA:14329]
  4-(phosphooxy)-L-threonine + 2-oxoglutarate = (R)-3-hydroxy-2-oxo-4-phosphooxybutanoate + L-glutamate [RHEA:16573]
Step 3 of 3: phosphoserine phosphatase (EC 3.1.3.3). Genes: AU192_19985 (A0A117JIS1)
  O-phospho-D-serine + H2O = D-serine + phosphate [RHEA:24873]
  O-phospho-L-serine + H2O = L-serine + phosphate [RHEA:21208]
